Organism: Crenobacter intestini. Proteins placed by automatic annotation (unreviewed entries).

Sub-pathway: 5-phospho-alpha-D-ribose 1-diphosphate from D-ribose 5-phosphate (route I)
Step 1 of 1: ribose-phosphate diphosphokinase (EC 2.7.6.1). Genes: prs (E5K04_13520, A0A4T0ULQ6)
  D-ribose 5-phosphate + ATP = 5-phospho-alpha-D-ribose 1-diphosphate + AMP + H(+) [RHEA:15609]

Pathway: 5-phospho-alpha-D-ribose 1-diphosphate biosynthesis (metabolic intermediate biosynthesis) in Crenobacter intestini.
